Organism: Utricularia gibba
Source: MapMan bin assignment (PLAZA 5.0)

Genes assigned to this bin (1):
- unitig_0.g2024

MapMan bin: Lipid metabolism > glycerolipid biosynthesis > phosphatidylglycerol > phosphatidylglycerophosphate phosphatase (PGPP)
Identifier: 5.2.7.3
Parent bin: Lipid metabolism > glycerolipid biosynthesis > phosphatidylglycerol
